Cell wall organisation > cellulose > cellulose synthase complex (CSC) > CSC trafficking
Acer truncatum, MapMan bin assignment (PLAZA 5.0)

Identifier: 21.1.1.3
Parent bin: Cell wall organisation > cellulose > cellulose synthase complex (CSC)
Child terms with annotated genes: Cell wall organisation > cellulose > cellulose synthase complex (CSC) > CSC trafficking > regulatory protein (SHOU4) (2); Cell wall organisation > cellulose > cellulose synthase complex (CSC) > CSC trafficking > regulatory protein (PATROL1) (1)

Cell wall organisation > cellulose > cellulose synthase complex (CSC) > CSC trafficking > regulatory protein (SHOU4) (2):
- Atru.chr1.2730
- Atru.chr1.2728

Cell wall organisation > cellulose > cellulose synthase complex (CSC) > CSC trafficking > regulatory protein (PATROL1) (1):
Atru.chr12.1287
